A KEGG organism pathway
Organism: Gordonia abscondita MP11Mi
Projected from a reference pathway through KEGG orthologs, so not all of it need apply to this organism.
Only part of this genome's gene assignments is listed here.

Genes:
atpA (MP11Mi_01640): F-type H+/Na+-transporting ATPase subunit alpha [K02111; EC 7.1.2.2, 7.2.2.1]
atpD (MP11Mi_01620): F-type H+/Na+-transporting ATPase subunit beta [K02112; EC 7.1.2.2, 7.2.2.1]
atpC (MP11Mi_01610): F-type H+-transporting ATPase subunit epsilon [K02114]

The pathway described above: Photosynthesis - Gordonia abscondita MP11Mi
KEGG pathway gabs00195
Class: Metabolism > Energy metabolism
